Organism: Cochleicola gelatinilyticus. Proteins placed by automatic annotation (unreviewed entries).

Sub-pathway: carbamoyl phosphate from bicarbonate
Step 1 of 1: carbamoyl-phosphate synthase (glutamine-hydrolyzing) (EC 6.3.5.5). Genes: carA (ULVI_02150, A0A167JED9)
  hydrogencarbonate + L-glutamine + 2 ATP + H2O = carbamoyl phosphate + L-glutamate + 2 ADP + phosphate + 2 H(+) [RHEA:18633]
  L-glutamine + H2O = L-glutamate + NH4(+) [RHEA:15889]

Pathway: L-arginine biosynthesis (amino-acid biosynthesis) in Cochleicola gelatinilyticus.
